Fatty acid beta-oxidation in Paenibacillus paeoniae

Class: Lipid metabolism. Proteins placed by automatic annotation (unreviewed entries).

Member: 3-hydroxyacyl-CoA dehydrogenase (EC 1.1.1.35). Genes: DX130_18070 (A0A371PGA3)
  a (3S)-3-hydroxyacyl-CoA + NAD(+) = a 3-oxoacyl-CoA + NADH + H(+) [RHEA:22432]
